Organism: Bradyrhizobium jicamae. Proteins placed by automatic annotation (unreviewed entries).

Member: UDP-glucose 4-epimerase (EC 5.1.3.2). Genes: CQ12_15710 (A0A0R3LC89), CQ12_32990 (A0A0R3LMR9), CQ12_10620 (A0A0R3LXR2)
  UDP-alpha-D-glucose = UDP-alpha-D-galactose [RHEA:22168]

Pathway: galactose metabolism (carbohydrate metabolism) in Bradyrhizobium jicamae.
